alpha-Linolenic acid metabolism - Aneurinibacillus sp. XH2
KEGG pathway anx00592
Organism: Aneurinibacillus sp. XH2 (Prokaryotes > Bacteria > Bacilli > Aneurinibacillus)
Genes are placed on KEGG's reference pathway by orthology. The organism may not use every step.
Class: Metabolism > Lipid metabolism

[Reactions]
- 3-Oxo-OPC8-CoA => OPC6-CoA. OPC6-CoA + Acetyl-CoA <=> CoA + 3-Oxo-OPC8-CoA (R07891, EC 2.3.1.16). Catalysed by acetyl-CoA acyltransferase: ACH33_10900.
- 3-Oxo-OPC6-CoA => OPC4-CoA. OPC4-CoA + Acetyl-CoA <=> CoA + 3-Oxo-OPC6-CoA (R07895, EC 2.3.1.16). Catalysed by acetyl-CoA acyltransferase: ACH33_10900.
- 3-Oxo-OPC4-CoA => (+)-7-Isojasmonic acid CoA. (+)-7-Isojasmonic acid CoA + Acetyl-CoA <=> CoA + 3-Oxo-OPC4-CoA (R07899, EC 2.3.1.16). Catalysed by acetyl-CoA acyltransferase: ACH33_10900.
